UMP biosynthesis via salvage pathway in Microbispora triticiradicis

Class: Pyrimidine metabolism. Proteins placed by automatic annotation (unreviewed entries).

Sub-pathway: UMP from uracil
Step 1 of 1: uracil phosphoribosyltransferase (EC 2.4.2.9). Genes: upp (FED44_04640, A0A5R8ZLT5)
  UMP + diphosphate = 5-phospho-alpha-D-ribose 1-diphosphate + uracil [RHEA:13017]
